Trehalose biosynthesis in Kineococcus radiotolerans SRS30216 = ATCC BAA-149

Class: Glycan biosynthesis. Proteins placed by automatic annotation (unreviewed entries).

Member: trehalose-phosphatase (EC 3.1.3.12). Genes: Krad_0919 (A6W6G8)
  alpha,alpha-trehalose 6-phosphate + H2O = alpha,alpha-trehalose + phosphate [RHEA:23420]
Other members. Genes: Krad_3075 (A6WCK0)
